Glutathione metabolism - Achromobacter xylosoxidans A8
KEGG pathway axy00480
Organism: Achromobacter xylosoxidans A8 (Prokaryotes > Bacteria > Betaproteobacteria > Achromobacter)
Derived from the reference map by orthology, which does not show that the pathway is active here.
Class: Metabolism > Metabolism of other amino acids

[Glutathione biosynthesis, glutamate => glutathione (module M00118, complete in this genome)]
1) L-Glutamate => gamma-L-Glutamyl-L-cysteine. ATP + L-Glutamate + L-Cysteine <=> ADP + Orthophosphate + gamma-L-Glutamyl-L-cysteine (R00894, EC 6.3.2.2). Catalysed by glutamate---cysteine ligase: gshA (AXYL_00465); glutamate---cysteine ligase / carboxylate-amine ligase: AXYL_06079.
2) gamma-L-Glutamyl-L-cysteine => Glutathione. ATP + gamma-L-Glutamyl-L-cysteine + Glycine <=> ADP + Orthophosphate + Glutathione (R00497, EC 6.3.2.3). Catalysed by glutathione synthase: gshB (AXYL_02264).

[Further reactions]
- 5-Oxoproline => L-Glutamate. ATP + 5-Oxoproline + 2 H2O <=> ADP + Orthophosphate + L-Glutamate (R00251, EC 3.5.2.9). Catalysed by 5-oxoprolinase (ATP-hydrolysing): AXYL_03371; 5-oxoprolinase (ATP-hydrolysing) subunit A: AXYL_00482, AXYL_04914.
- NADPH + Glutathione disulfide => NADP+ + Glutathione. 2 Glutathione + NADP+ <=> Glutathione disulfide + NADPH + H+ (R00115, EC 1.8.1.7). Catalysed by glutathione reductase (NADPH): gor (AXYL_02394).
- Glutathione => Glutathione disulfide. Hydrogen peroxide + 2 Glutathione <=> Glutathione disulfide + 2 H2O (R00274, EC 1.11.1.9). Catalysed by glutathione peroxidase: bsaA (AXYL_02866).
- Glutathione => Cys-Gly + L-Glutamate. Glutathione + H2O <=> Cys-Gly + L-Glutamate (R00494, EC 3.4.19.13). Catalysed by gamma-glutamyltranspeptidase / glutathione hydrolase: AXYL_00758, ggt1 (AXYL_00917), AXYL_01450, ggt2 (AXYL_02677), ggt3 (AXYL_04673), AXYL_04697, AXYL_05084, AXYL_05788.
- Cys-Gly => Glycine + L-Cysteine. Cys-Gly + H2O <=> L-Cysteine + Glycine (R00899, EC 3.4.11.1, 3.4.11.2). Catalysed by leucyl aminopeptidase: pepA (AXYL_01569); aminopeptidase N: pepN (AXYL_01905).
- Glutathione + L-Amino acid => (5-L-Glutamyl)-L-amino acid + Cys-Gly. Glutathione + L-Amino acid <=> Cys-Gly + (5-L-Glutamyl)-L-amino acid (R01262, EC 2.3.2.2). Catalysed by gamma-glutamyltranspeptidase / glutathione hydrolase: AXYL_00758, ggt1, AXYL_01450, ggt2, ggt3, AXYL_04697, AXYL_05084, AXYL_05788.
- RX + Glutathione => R-S-Glutathione. RX + Glutathione <=> Halide + R-S-Glutathione (R03522, EC 2.5.1.18). Catalysed by glutathione S-transferase: AXYL_00175, AXYL_02378, AXYL_03174, gst1 (AXYL_03305), AXYL_03645, AXYL_04240, AXYL_04734, AXYL_04848, AXYL_05102, AXYL_05108, AXYL_05468, AXYL_05498, AXYL_05824, gst2 (AXYL_05847), AXYL_06370.
- R-S-Glutathione => R-S-Cysteinylglycine + L-Glutamate. R-S-Glutathione + H2O <=> R-S-Cysteinylglycine + L-Glutamate (R03916, EC 2.3.2.2). Catalysed by gamma-glutamyltranspeptidase / glutathione hydrolase: AXYL_00758, ggt1, AXYL_01450, ggt2, ggt3, AXYL_04697, AXYL_05084, AXYL_05788.
- R-S-Cysteinylglycine => S-Substituted L-cysteine + Glycine. R-S-Cysteinylglycine + H2O <=> S-Substituted L-cysteine + Glycine (R04951, EC 3.4.11.1, 3.4.11.2). Catalysed by leucyl aminopeptidase: pepA; aminopeptidase N: pepN.
- Glutathione <=> Cys-Gly + 5-Oxoproline (R11861, EC 4.3.2.7). Catalysed by glutathione-specific gamma-glutamylcyclotransferase: AXYL_00806, AXYL_00927, AXYL_06673.
- Glutathione => Glutathione disulfide. 2 Glutathione + ROOH <=> Glutathione disulfide + H2O + ROH (R12578, EC 1.11.1.27). Catalysed by glutathione-dependent peroxiredoxin: AXYL_03405; glutaredoxin/glutathione-dependent peroxiredoxin: AXYL_05177.
- NADP+ => NADPH. Isocitrate + NADP+ <=> 2-Oxoglutarate + CO2 + NADPH + H+ (R00267, EC 1.1.1.42). Catalysed by isocitrate dehydrogenase: icd1 (AXYL_01184), icd2 (AXYL_03079).
- Putrescine => Spermidine. S-Adenosylmethioninamine + Putrescine <=> 5'-Methylthioadenosine + Spermidine (R01920, EC 2.5.1.16). Catalysed by spermidine synthase: AXYL_00253, AXYL_02286, AXYL_04396.
- Cadaverine => Aminopropylcadaverine. S-Adenosylmethioninamine + Cadaverine <=> 5'-Methylthioadenosine + Aminopropylcadaverine (R08359, EC 2.5.1.16). Catalysed by spermidine synthase: AXYL_00253, AXYL_02286, AXYL_04396.

[Modules complete in this genome]
- Glutathione biosynthesis, glutamate => glutathione (M00118)
